MapMan bin: RNA processing > RNA homeostasis > mRNA quality control > RNA chaperone (CSP)
Species: Solanum lycopersicum
Database: MapMan bin assignment (MapMan store resource 539)
Identifier: 16.4.1.3
Parent bin: RNA processing > RNA homeostasis > mRNA quality control

Genes assigned to this bin (6):
Solyc02g083800 Solyc03g033500 LOC101259298 LOC101249407 Solyc01g015290 Solyc01g111300
